MapMan bin: DNA damage response > mismatch repair (MMR) > MLH1-PMS1 heterodimer
Species: Carpinus fangiana
Database: MapMan bin assignment (PLAZA 5.0)
Identifier: 14.7.2
Parent bin: DNA damage response > mismatch repair (MMR)
Child terms with annotated genes: DNA damage response > mismatch repair (MMR) > MLH1-PMS1 heterodimer > component MLH1 (2); DNA damage response > mismatch repair (MMR) > MLH1-PMS1 heterodimer > component PMS1 (1)

DNA damage response > mismatch repair (MMR) > MLH1-PMS1 heterodimer > component MLH1 (2):
Cfa009487 Cfa012974

DNA damage response > mismatch repair (MMR) > MLH1-PMS1 heterodimer > component PMS1 (1):
- Cfa027213
